Organism: Deinococcus koreensis. Proteins placed by automatic annotation (unreviewed entries).

Sub-pathway: L-valine from pyruvate
Step 1 of 4: acetolactate synthase (EC 2.2.1.6). Genes: ilvB (CVO96_02495, A0A2K3UV23)
  2 pyruvate + H(+) = (2S)-2-acetolactate + CO2 [RHEA:25249]
Step 2 of 4: ketol-acid reductoisomerase (NADP(+)) (EC 1.1.1.86); ketol-acid reductoisomerase [NAD(P)(+)] (EC 1.1.1.383). Genes: ilvC (CVO96_02505, A0A2K3UV18)
  (2R)-2,3-dihydroxy-3-methylbutanoate + NADP(+) = (2S)-2-acetolactate + NADPH + H(+) [RHEA:22068]
  (2R,3R)-2,3-dihydroxy-3-methylpentanoate + NADP(+) = (S)-2-ethyl-2-hydroxy-3-oxobutanoate + NADPH + H(+) [RHEA:13493]
Step 3 of 4: dihydroxy-acid dehydratase (EC 4.2.1.9). Genes: ilvD (CVO96_13635, A0A2K3V0F4)
  (2R,3R)-2,3-dihydroxy-3-methylpentanoate = (S)-3-methyl-2-oxopentanoate + H2O [RHEA:27694]
  (2R)-2,3-dihydroxy-3-methylbutanoate = 3-methyl-2-oxobutanoate + H2O [RHEA:24809]
Step 4 of 4: branched-chain-amino-acid transaminase (EC 2.6.1.42). Genes: CVO96_15345 (A0A2K3V189)
  L-isoleucine + 2-oxoglutarate = (S)-3-methyl-2-oxopentanoate + L-glutamate [RHEA:24801]
  L-valine + 2-oxoglutarate = 3-methyl-2-oxobutanoate + L-glutamate [RHEA:24813]
  L-leucine + 2-oxoglutarate = 4-methyl-2-oxopentanoate + L-glutamate [RHEA:18321]

Pathway: L-valine biosynthesis (amino-acid biosynthesis) in Deinococcus koreensis.
